Organism: Clavibacter phaseoli. Proteins placed by automatic annotation (unreviewed entries).

Member: glycine hydroxymethyltransferase (EC 2.1.2.1). Genes: glyA (ITJ42_15120, A0A8I0SMN8)
  (6R)-5,10-methylene-5,6,7,8-tetrahydrofolate + glycine + H2O = (6S)-5,6,7,8-tetrahydrofolate + L-serine [RHEA:15481]
Member: methenyltetrahydrofolate cyclohydrolase (EC 3.5.4.9); methylenetetrahydrofolate dehydrogenase (NADP(+)) (EC 1.5.1.5). Genes: folD (ITJ42_15115, A0A8I0SDG9)
  (6R)-5,10-methenyltetrahydrofolate + H2O = (6R)-10-formyltetrahydrofolate + H(+) [RHEA:23700]
  (6R)-5,10-methylene-5,6,7,8-tetrahydrofolate + NADP(+) = (6R)-5,10-methenyltetrahydrofolate + NADPH [RHEA:22812]

Pathway: tetrahydrofolate interconversion (one-carbon metabolism) in Clavibacter phaseoli.
